ABC transporters - Serratia entomophila
KEGG pathway senp02010
Organism: Serratia entomophila (Prokaryotes > Bacteria > Enterobacteria > Serratia)
Derived from the reference map by orthology, which does not show that the pathway is active here.
Only part of this genome's gene assignments is listed here.
Class: Environmental Information Processing > Membrane transport

Interactions and regulation (reference wiring, genes placed by orthology):
- Sulfate/Thiosulfate is linked to the complex of cysA + cysW + cysT + KHA73_17465 [cysP] (relation type not given).
- Orthophosphate is linked to the complex of pstB + pstA + pstC/KHA73_17825 [pstC] + pstS/KHA73_04675 [pstS] (relation type not given).
- L-Lysine/L-Arginine/L-Ornithine is linked to the complex of KHA73_07075 [argT] + KHA73_16785 [hisQ] + KHA73_16780 [hisM] + hisP (relation type not given).
- L-Glutamine is linked to the complex of glnQ + glnP + glnH (relation type not given).
- Orthophosphoric monoester is linked to the complex of phnC + phnE + phnD (relation type not given).
- L-Histidine is linked to the complex of hisP + KHA73_16785 [hisQ] + KHA73_16780 [hisM] + hisJ/KHA73_16040 [hisJ] (relation type not given).
- Taurine is linked to the complex of tauB + tauC + tauA (relation type not given).
- Alkanesulfonate is linked to the complex of ssuB/KHA73_10045 [ssuB] + ssuC/KHA73_10050 [ssuC] + KHA73_08850 [ssuA] group (KHA73_08850 [ssuA], KHA73_10055 [ssuA], KHA73_10060 [ssuA], KHA73_10090 [ssuA], KHA73_12435 [ssuA]) (relation type not given).
- 4-Amino-5-hydroxymethyl-2-methylpyrimidine/N-Formyl-4-amino-5-aminomethyl-2-methylpyrimidine is linked to the complex of KHA73_15475 [thiZ] + KHA73_15480 [thiX] + KHA73_15485 [thiY] (relation type not given).
- L-Arginine is linked to the complex of artP + artQ + artM + artJ (relation type not given).
- L-Glutamate/L-Aspartate is linked to the complex of KHA73_06240 [gltL] + KHA73_06250 [gltJ] + gltK + KHA73_06255 [gltI] (relation type not given).
- Spermidine/Putrescine is linked to the complex of potA + potB + potC + potD (relation type not given).
- Thiamine is linked to the complex of thiQ + thiP + thiB (relation type not given).
- Fe3+ is linked to the complex of KHA73_12545 [afuC]/KHA73_19815 [afuC] + KHA73_12540 [afuB]/KHA73_19820 [afuB] + KHA73_12535 [afuA]/KHA73_19825 [afuA] (relation type not given).
- Molybdate is linked to the complex of modF + modC + modB + modA/KHA73_15900 [modA] (relation type not given).
- L-Cystine is linked to the complex of yecC + tcyL + tcyJ (relation type not given).
- Lipoprotein is linked to the complex of lolD + lolC/lolE (relation type not given).
- Putrescine is linked to the complex of potI + potG + potF + potH (relation type not given).
- Lipopolysaccharide is linked to the complex of lptB + lptG + lptF (relation type not given).
- Heme is linked to the complex of ccmA + ccmB + KHA73_17070 [ccmC] (relation type not given).
- Maltose/Maltodextrin is linked to the complex of malK/ugpC + malG + malF + malE (relation type not given).
- Betaine/Choline/L-Proline is linked to the complex of proV/KHA73_03545 [proV] + proW/KHA73_03550 [proW] + proX/KHA73_03555 [proX] (relation type not given).
- Betaine/Choline/L-Proline is linked to the complex of osmV/KHA73_07460 [opuA] + osmW group (osmW, KHA73_07455 [opuBD], KHA73_07465 [opuBD], KHA73_11575 [opuBD]) + KHA73_07450 [opuC]/KHA73_11570 [opuC] (relation type not given).
- Galactose oligosaccharide/Cyclomaltodextrin/Maltodextrin is linked to malK/ugpC (relation type not given).
- L-Valine/L-Leucine/L-Isoleucine is linked to the complex of livF/KHA73_12625 [livF]/KHA73_15845 [livF] + livG/KHA73_12620 [livG]/KHA73_15850 [livG] + livM/KHA73_12615 [livM]/KHA73_22205 [livM] + livH/KHA73_12610 [livH]/KHA73_15860 [livH] + KHA73_12630 [livK]/KHA73_15865 [livK]/KHA73_22215 [livK] (relation type not given).
- Melibiose/Raffinose/Isomaltotriose is linked to ugpC (relation type not given).
- Mannitol/D-Sorbitol is linked to malK/ugpC (relation type not given).
- D-Methionine is linked to the complex of metN group (metN, KHA73_07220 [metN], KHA73_12425 [metN], KHA73_15610 [metN]) + KHA73_07215 [metI] group (KHA73_07215 [metI], KHA73_12430 [metI], KHA73_15605 [metI], KHA73_18860 [metI]) + metQ group (metQ, KHA73_07020 [metQ], KHA73_07210 [metQ], KHA73_12420 [metQ], KHA73_15600 [metQ], KHA73_18865 [metQ]) (relation type not given).
- Urea is linked to the complex of urtE/KHA73_06825 [urtE] + urtD + urtC + urtB + urtA (relation type not given).
- Sucrose/Maltose/alpha,alpha-Trehalose is linked to ugpC (relation type not given).
- Oligopeptide is linked to the complex of oppF + KHA73_13305 [oppD] + oppC + oppB + oppA group (oppA, KHA73_12525 [oppA], KHA73_12890 [oppA], KHA73_13325 [oppA]) (relation type not given).
- Dipeptide/Heme/5-Aminolevulinate is linked to the complex of KHA73_22575 [dppF] + dppD + dppC + dppB + KHA73_04370 [dppA]/KHA73_17335 [dppA]/KHA73_22595 [dppA] (relation type not given).
- alpha,alpha-Trehalose/Maltose is linked to malK (relation type not given).
- Glutathione is linked to the complex of KHA73_07920 [gsiA] + gsiD + gsiC + gsiB (relation type not given).
- Cellobiose is linked to ugpC (relation type not given).
- alpha-1,5-L-Arabinobiose/alpha-1,5-L-Arabinotriose/alpha-1,5-L-Arabinotetraose is linked to ugpC (relation type not given).
- Chitobiose is linked to ugpC (relation type not given).
- Phospholipid is linked to the complex of mlaF + mlaE + mlaC + mlaD + mlaB (relation type not given).
- Vitamin B12 is linked to the complex of btuD + btuC + btuF (relation type not given).
- Coelichelin/Fe-enterobactin is linked to the complex of fepB + fepD + KHA73_17330 [fepC] + fepG (relation type not given).
- Fe(III)hydroxamate is linked to the complex of fhuD + fhuB + fhuC (relation type not given).
- D-Glucose/D-Mannose is linked to ugpC (relation type not given).
- Zinc cation is linked to the complex of znuC + znuB + znuA (relation type not given).
- Fe2+/Manganese is linked to the complex of KHA73_10825 [sitB] + KHA73_10815 [sitD] + KHA73_10820 [sitC] + KHA73_10830 [sitA] (relation type not given).
- Methyl beta-D-galactoside is linked to the complex of mglA + mglC + mglB (relation type not given).
- AI-2/D-Ribose/D-Xylose is linked to the complex of rbsA/KHA73_04620 [rbsA]/KHA73_16015 [rbsA] + rbsC/KHA73_04625 [rbsC]/KHA73_16010 [rbsC] + rbsB/KHA73_04630 [rbsB]/KHA73_16020 [rbsB] (relation type not given).
- sn-Glycerol 3-phosphate is linked to the complex of KHA73_22170 [ugpC] + ugpE + ugpA + ugpB (relation type not given).
- myo-Inositol is linked to the complex of KHA73_10005 [inositol transport system ATP-binding protein] + KHA73_10010 [inositol transport system permease protein] + KHA73_10000 [inositol transport system substrate-binding protein]/KHA73_10015 [inositol transport system substrate-binding protein] (relation type not given).

Genes:
- KHA73_12620: ABC transporter ATP-binding protein [K01995]
- KHA73_15850: ATP-binding cassette domain-containing protein [K01995]
- livG (KHA73_22200): high-affinity branched-chain amino acid ABC transporter ATP-binding protein LivG [K01995]
- KHA73_12625: ABC transporter ATP-binding protein [K01996]
- KHA73_15845: ABC transporter ATP-binding protein [K01996]
- livF (KHA73_22195): high-affinity branched-chain amino acid ABC transporter ATP-binding protein LivF [K01996]
- KHA73_12610: branched-chain amino acid ABC transporter permease [K01997]
- KHA73_15860: branched-chain amino acid ABC transporter permease LivH [K01997]
- livH (KHA73_22210): high-affinity branched-chain amino acid ABC transporter permease LivH [K01997]
- KHA73_12615: ABC transporter ATP-binding protein [K01998]
- livM (KHA73_15855): high-affinity branched-chain amino acid ABC transporter permease LivM [K01998]
- KHA73_22205: high-affinity branched-chain amino acid ABC transporter permease LivM [K01998]
- KHA73_12630: branched-chain amino acid ABC transporter substrate-binding protein [K01999]
- KHA73_15865: branched-chain amino acid ABC transporter substrate-binding protein [K01999]
- KHA73_22215: branched-chain amino acid ABC transporter substrate-binding protein [K01999]
- KHA73_03545: glycine betaine/L-proline ABC transporter ATP-binding protein [K02000; EC 7.6.2.9]
- proV (KHA73_18735): glycine betaine/L-proline ABC transporter ATP-binding protein ProV [K02000; EC 7.6.2.9]
- KHA73_03550: proline/glycine betaine ABC transporter permease [K02001]
- proW (KHA73_18740): glycine betaine/L-proline ABC transporter permease ProW [K02001]
- KHA73_03555: ABC transporter substrate-binding protein [K02002]
- proX (KHA73_18745): glycine betaine/L-proline ABC transporter substrate-binding protein ProX [K02002]
- KHA73_12545: ABC transporter ATP-binding protein [K02010; EC 7.2.2.7]
- KHA73_19815: ABC transporter ATP-binding protein [K02010; EC 7.2.2.7]
- KHA73_12540: iron ABC transporter permease [K02011]
- KHA73_19820: iron ABC transporter permease [K02011]
- KHA73_12535: iron ABC transporter substrate-binding protein [K02012]
- KHA73_19825: ABC transporter substrate-binding protein [K02012]
- modC (KHA73_06765): molybdenum ABC transporter ATP-binding protein ModC [K02017; EC 7.3.2.5]
- modB (KHA73_06760): molybdate ABC transporter permease subunit [K02018]
- modA (KHA73_06755): molybdate ABC transporter substrate-binding protein [K02020]
- KHA73_15900: substrate-binding domain-containing protein [K02020]
- pstB (KHA73_17815): phosphate ABC transporter ATP-binding protein PstB [K02036; EC 7.3.2.1]
- pstB (KHA73_23120): phosphate ABC transporter ATP-binding protein PstB [K02036; EC 7.3.2.1]
- KHA73_17825: ABC transporter permease subunit [K02037]
- pstC (KHA73_23130): phosphate ABC transporter permease PstC [K02037]
- pstA (KHA73_17820): phosphate ABC transporter permease PstA [K02038]
- pstA (KHA73_23125): phosphate ABC transporter permease PstA [K02038]
- KHA73_04675: phosphate ABC transporter substrate-binding protein PstS family protein [K02040]
- pstS (KHA73_23135): phosphate ABC transporter substrate-binding protein PstS [K02040]
- phnC (KHA73_07265): phosphonate ABC transporter ATP-binding protein [K02041; EC 7.3.2.2]
- phnE (KHA73_07275): phosphonate ABC transporter, permease protein PhnE [K02042]
- phnE (KHA73_07280): phosphonate ABC transporter, permease protein PhnE [K02042]
- phnD (KHA73_07270): phosphonate ABC transporter substrate-binding protein [K02044]
- cysA (KHA73_17450): sulfate/thiosulfate ABC transporter ATP-binding protein CysA [K02045; EC 7.3.2.3]
- cysT (KHA73_17460): sulfate/thiosulfate ABC transporter permease CysT [K02046]
- cysW (KHA73_17455): sulfate/thiosulfate ABC transporter permease CysW [K02047]
- KHA73_17465: sulfate ABC transporter substrate-binding protein [K02048]
- thiQ (KHA73_03220): thiamine ABC transporter ATP-binding protein ThiQ [K02062; EC 7.6.2.15]
- thiP (KHA73_03225): thiamine/thiamine pyrophosphate ABC transporter permease ThiP [K02063]
- thiB (KHA73_03230): thiamine ABC transporter substrate binding subunit [K02064]
- mlaF (KHA73_21085): phospholipid ABC transporter ATP-binding protein MlaF [K02065]
- mlaE (KHA73_21080): lipid asymmetry maintenance ABC transporter permease subunit MlaE [K02066]
- mlaD (KHA73_21075): outer membrane lipid asymmetry maintenance protein MlaD [K02067]
- KHA73_07220: methionine ABC transporter ATP-binding protein [K02071]
- KHA73_12425: ATP-binding cassette domain-containing protein [K02071]
- KHA73_15610: methionine ABC transporter ATP-binding protein [K02071]
- metN (KHA73_18855): methionine ABC transporter ATP-binding protein MetN [K02071]
- KHA73_07215: ABC transporter permease [K02072]
- KHA73_12430: ABC transporter permease [K02072]
- KHA73_15605: ABC transporter permease [K02072]
- KHA73_18860: methionine ABC transporter permease MetI [K02072]
- KHA73_07020: MetQ/NlpA family lipoprotein [K02073]
- KHA73_07210: methionine ABC transporter substrate-binding protein [K02073]
- metQ (KHA73_10020): methionine ABC transporter substrate-binding lipoprotein MetQ [K02073]
- KHA73_12420: MetQ/NlpA family ABC transporter substrate-binding protein [K02073]
- KHA73_15600: metal ABC transporter substrate-binding protein [K02073]
- KHA73_18865: MetQ/NlpA family lipoprotein [K02073]
- ccmA (KHA73_17080): cytochrome c biogenesis heme-transporting ATPase CcmA [K02193; EC 7.6.2.5]
- ccmB (KHA73_17075): heme exporter protein CcmB [K02194]
- KHA73_17070: heme ABC transporter permease [K02195]
- ccmD (KHA73_17065): heme exporter protein CcmD [K02196]
- tcyJ (KHA73_14385): cystine ABC transporter substrate-binding protein [K02424]
- KHA73_19300: ABC transporter ATP-binding protein/permease [K02471]
- macB (KHA73_08580): macrolide ABC transporter ATP-binding protein/permease MacB [K05685; EC 7.6.2.-]
- KHA73_09335: MacB family efflux pump subunit [K05685; EC 7.6.2.-]
- KHA73_19390: ABC transporter permease [K05685; EC 7.6.2.-]
- modF (KHA73_06740): molybdate ABC transporter ATP-binding protein ModF [K05776]
- ugpB (KHA73_22185): sn-glycerol-3-phosphate ABC transporter substrate-binding protein UgpB [K05813]
- ugpA (KHA73_22180): sn-glycerol-3-phosphate ABC transporter permease UgpA [K05814]
- ugpE (KHA73_22175): sn-glycerol-3-phosphate ABC transporter permease UgpE [K05815]
- KHA73_22170: sn-glycerol-3-phosphate import ATP-binding protein UgpC [K05816; EC 7.6.2.10]
- KHA73_07450: ABC transporter substrate-binding protein [K05845]
- KHA73_11570: glycine betaine ABC transporter substrate-binding protein [K05845]
- KHA73_07455: ABC transporter permease [K05846]
- KHA73_07465: ABC transporter permease [K05846]
- osmW (KHA73_11565): osmoprotectant ABC transporter permease OsmW [K05846]
- KHA73_11575: ABC transporter permease [K05846]
- KHA73_07460: ABC transporter ATP-binding protein [K05847; EC 7.6.2.9]
- osmV (KHA73_11560): osmoprotectant ABC transporter ATP-binding protein OsmV [K05847; EC 7.6.2.9]
- btuC (KHA73_10925): vitamin B12 ABC transporter permease BtuC [K06073]
- btuD (KHA73_10935): vitamin B12 ABC transporter ATP-binding protein BtuD [K06074; EC 7.6.2.8]
- KHA73_19325: multidrug ABC transporter permease/ATP-binding protein [K06159]
- rbsD (KHA73_23235): D-ribose pyranase [K06726; EC 5.4.99.62]
- btuF (KHA73_03475): vitamin B12 ABC transporter substrate-binding protein BtuF [K06858]
- lptB (KHA73_21115): LPS export ABC transporter ATP-binding protein [K06861; EC 7.5.2.5]
- lptF (KHA73_02205): LPS export ABC transporter permease LptF [K07091]
- lptF (KHA73_15970): LPS export ABC transporter permease LptF [K07091]
- mlaB (KHA73_21065): lipid asymmetry maintenance protein MlaB [K07122]
- mlaC (KHA73_21070): phospholipid-binding protein MlaC [K07323]
- lolC (KHA73_10195): lipoprotein-releasing ABC transporter permease subunit LolC [K09808]
- lolE (KHA73_10205): lipoprotein-releasing ABC transporter permease subunit LolE [K09808]
- lolD (KHA73_10200): lipoprotein-releasing ABC transporter ATP-binding protein LolD [K09810; EC 7.6.2.-]
- ftsX (KHA73_22240): permease-like cell division protein FtsX [K09811]
- ftsE (KHA73_22245): cell division ATP-binding protein FtsE [K09812]
- znuA (KHA73_13700): zinc ABC transporter substrate-binding protein ZnuA [K09815]
- znuB (KHA73_13710): zinc ABC transporter permease subunit ZnuB [K09816]
- znuC (KHA73_13705): zinc ABC transporter ATP-binding protein ZnuC [K09817; EC 7.2.2.20]
- artJ (KHA73_08480): arginine ABC transporter substrate-binding protein [K09996]
- artJ (KHA73_08495): arginine ABC transporter substrate-binding protein [K09997]
- artM (KHA73_08485): arginine ABC transporter permease ArtM [K09998]
- artQ (KHA73_08490): arginine ABC transporter permease ArtQ [K09999]
- artP (KHA73_08500): arginine ABC transporter ATP-binding protein ArtP [K10000; EC 7.4.2.1]
- KHA73_06255: amino acid ABC transporter substrate-binding protein [K10001]
- gltK (KHA73_06245): glutamate/aspartate ABC transporter permease GltK [K10002]
- KHA73_06250: amino acid ABC transporter permease [K10003]
- KHA73_06240: amino acid ABC transporter ATP-binding protein [K10004; EC 7.4.2.1]
- tcyL (KHA73_14380): cystine ABC transporter permease [K10009]
- yecC (KHA73_14375): L-cystine ABC transporter ATP-binding protein YecC [K10010; EC 7.4.2.1]
- KHA73_07075: ABC transporter substrate-binding protein [K10013]
- KHA73_16040: ABC transporter substrate-binding protein [K10014]
- hisJ (KHA73_16790): histidine ABC transporter substrate-binding protein HisJ [K10014]
- KHA73_16780: ABC transporter permease [K10015]
- KHA73_16785: histidine ABC transporter permease HisQ [K10016]
- hisP (KHA73_16775): histidine ABC transporter ATP-binding protein HisP [K10017; EC 7.4.2.1]
- glnH (KHA73_07645): glutamine ABC transporter substrate-binding protein GlnH [K10036]
- glnP (KHA73_07640): glutamine ABC transporter permease GlnP [K10037]
- glnQ (KHA73_07635): glutamine ABC transporter ATP-binding protein GlnQ [K10038; EC 7.4.2.1]
- malE (KHA73_21640): maltose/maltodextrin ABC transporter substrate-binding protein MalE [K10108]
- malF (KHA73_21645): maltose ABC transporter permease MalF [K10109]
- malG (KHA73_21650): maltose ABC transporter permease MalG [K10110]
- malK (KHA73_21630): maltose/maltodextrin ABC transporter ATP-binding protein MalK [K10111; EC 7.5.2.-]
- ugpC (KHA73_11635): sn-glycerol-3-phosphate ABC transporter ATP-binding protein UgpC [K10112; EC 7.5.2.-]
- KHA73_04630: ABC transporter substrate-binding protein [K10439]
- KHA73_16020: ABC transporter substrate-binding protein [K10439]
- rbsB (KHA73_23250): ribose ABC transporter substrate-binding protein RbsB [K10439]
- KHA73_04625: ribose ABC transporter permease [K10440]
- KHA73_16010: ABC transporter permease [K10440]
- rbsC (KHA73_23245): ribose ABC transporter permease [K10440]
- KHA73_04620: sugar ABC transporter ATP-binding protein [K10441; EC 7.5.2.7]
- KHA73_16015: sugar ABC transporter ATP-binding protein [K10441; EC 7.5.2.7]
- rbsA (KHA73_23240): ribose ABC transporter ATP-binding protein RbsA [K10441; EC 7.5.2.7]
- mglB (KHA73_07975): galactose/glucose ABC transporter substrate-binding protein MglB [K10540]
- mglC (KHA73_07985): galactose/methyl galactoside ABC transporter permease MglC [K10541]
- mglA (KHA73_07980): galactose/methyl galactoside ABC transporter ATP-binding protein MglA [K10542; EC 7.5.2.11]
- oppF (KHA73_13300): murein tripeptide/oligopeptide ABC transporter ATP binding protein OppF [K10823]
- fhuC (KHA73_20000): Fe3+-hydroxamate ABC transporter ATP-binding protein FhuC [K10829; EC 7.2.2.16]
- tauB (KHA73_00895): taurine ABC transporter ATP-binding subunit [K10831; EC 7.6.2.7]
- potD (KHA73_10220): spermidine/putrescine ABC transporter substrate-binding protein PotD [K11069]
- potC (KHA73_10240): spermidine/putrescine ABC transporter permease PotC [K11070]
- potB (KHA73_10245): spermidine/putrescine ABC transporter permease PotB [K11071]
- potA (KHA73_10250): spermidine/putrescine ABC transporter ATP-binding protein PotA [K11072; EC 7.6.2.11]
- potF (KHA73_08450): spermidine/putrescine ABC transporter substrate-binding protein PotF [K11073]
- potI (KHA73_08465): putrescine ABC transporter permease PotI [K11074]
- potH (KHA73_08460): putrescine ABC transporter permease PotH [K11075]
- potG (KHA73_08455): putrescine ABC transporter ATP-binding subunit PotG [K11076; EC 7.6.2.16]
- msbA (KHA73_08720): lipid A ABC transporter ATP-binding protein/permease MsbA [K11085; EC 7.5.2.6]
- KHA73_10830: metal ABC transporter substrate-binding protein [K11604]
- KHA73_10820: metal ABC transporter permease [K11605]
- KHA73_10815: metal ABC transporter permease [K11606]
- KHA73_10825: manganese/iron ABC transporter ATP-binding protein [K11607]
- lptG (KHA73_02210): LPS export ABC transporter permease LptG [K11720]
- lptG (KHA73_15975): LPS export ABC transporter permease LptG [K11720]
- urtA (KHA73_07305): urea ABC transporter substrate-binding protein [K11959]
- urtB (KHA73_07310): urea ABC transporter permease subunit UrtB [K11960]
- urtC (KHA73_07315): urea ABC transporter permease subunit UrtC [K11961]
- urtD (KHA73_07320): urea ABC transporter ATP-binding protein UrtD [K11962]
- KHA73_06825: ABC transporter ATP-binding protein [K11963]
- urtE (KHA73_07325): urea ABC transporter ATP-binding subunit UrtE [K11963]
- KHA73_04370: ABC transporter substrate-binding protein [K12368]
- KHA73_17335: ABC transporter substrate-binding protein [K12368]
- KHA73_22595: ABC transporter substrate-binding protein [K12368]
- dppB (KHA73_22590): dipeptide ABC transporter permease DppB [K12369]
- dppC (KHA73_22585): dipeptide ABC transporter permease DppC [K12370]
- dppD (KHA73_22580): dipeptide ABC transporter ATP-binding protein [K12371]
- KHA73_22575: ABC transporter ATP-binding protein [K12372]
- KHA73_08155: type I secretion system permease/ATPase [K12536]
- KHA73_20410: type I secretion system permease/ATPase [K12536]
- KHA73_22725: type I secretion system permease/ATPase [K12536]
- KHA73_00225: peptidase domain-containing ABC transporter [K13409]
- KHA73_11710: peptidase domain-containing ABC transporter [K13409]
- KHA73_12305: peptidase domain-containing ABC transporter [K13409]
- KHA73_17580: peptidase domain-containing ABC transporter [K13409]
- gsiB (KHA73_07925): glutathione ABC transporter substrate-binding protein GsiB [K13889]
- gsiC (KHA73_07930): glutathione ABC transporter permease GsiC [K13890]
- gsiD (KHA73_07935): glutathione ABC transporter permease GsiD [K13891]
- KHA73_07920: dipeptide ABC transporter ATP-binding protein [K13892]
- KHA73_16255: extracellular solute-binding protein [K13893]
- KHA73_16260: microcin C ABC transporter permease YejB [K13894]
- KHA73_16265: ABC transporter permease subunit [K13895]
- yejF (KHA73_16270): microcin C ABC transporter ATP-binding protein YejF [K13896]
- tauA (KHA73_00890): taurine ABC transporter substrate-binding protein [K15551]
- tauC (KHA73_00900): taurine ABC transporter permease TauC [K15552]
- KHA73_08850: sulfonate ABC transporter substrate-binding protein [K15553]
- KHA73_10055: ABC transporter substrate-binding protein [K15553]
- KHA73_10060: ABC transporter substrate-binding protein [K15553]
- KHA73_10090: ABC transporter substrate-binding protein [K15553]
- KHA73_12435: sulfonate ABC transporter substrate-binding protein [K15553]
- ssuC (KHA73_08840): aliphatic sulfonate ABC transporter permease SsuC [K15554]
- KHA73_10050: ABC transporter permease subunit [K15554]
- ssuB (KHA73_08835): aliphatic sulfonates ABC transporter ATP-binding protein [K15555; EC 7.6.2.14]
- KHA73_10045: ABC transporter ATP-binding protein [K15555; EC 7.6.2.14]
- KHA73_12525: oligopeptide ABC transporter substrate-binding protein OppA [K15580]
- KHA73_12890: oligopeptide ABC transporter substrate-binding protein OppA [K15580]
- oppA (KHA73_13320): oligopeptide ABC transporter substrate-binding protein OppA [K15580]
- KHA73_13325: oligopeptide ABC transporter substrate-binding protein OppA [K15580]
- oppB (KHA73_13315): oligopeptide ABC transporter permease OppB [K15581]
- oppC (KHA73_13310): oligopeptide ABC transporter permease OppC [K15582]
- KHA73_13305: ABC transporter ATP-binding protein [K15583]
- KHA73_15485: ABC transporter substrate-binding protein [K15598]
- KHA73_15480: ABC transporter permease [K15599]
- KHA73_15475: ABC transporter ATP-binding protein [K15600]
- cydC (KHA73_08610): cysteine/glutathione ABC transporter ATP-binding protein/permease CydC [K16012]
- cydD (KHA73_08615): cysteine/glutathione ABC transporter permease/ATP-binding protein CydD [K16013]
- KHA73_10000: sugar ABC transporter substrate-binding protein [K17213]
- KHA73_10015: sugar ABC transporter substrate-binding protein [K17213]
- KHA73_10010: ABC transporter permease [K17214]
- KHA73_10005: sugar ABC transporter ATP-binding protein [K17215]
- smdA (KHA73_05300): multidrug efflux ABC transporter permease/ATP-binding subunit SmdA [K18889]
- smdB (KHA73_05305): multidrug efflux ABC transporter permease/ATP-binding subunit SmdB [K18890]
- sapA (KHA73_12970): peptide ABC transporter substrate-binding protein SapA [K19226]
- sapB (KHA73_12975): putrescine ABC transporter permease SapB [K19227]
- sapC (KHA73_12980): peptide ABC transporter permease SapC [K19228]
- sapD (KHA73_12985): peptide ABC transporter ATP-binding protein SapD [K19229]
- sapF (KHA73_12990): peptide ABC transporter ATP-binding protein SapF [K19230]
- KHA73_23670: sulfate ABC transporter substrate-binding protein [K23163]
- fepB (KHA73_17315): Fe2+-enterobactin ABC transporter substrate-binding protein [K23185]
- fepD (KHA73_17320): Fe(3+)-siderophore ABC transporter permease [K23186]
- fepG (KHA73_17325): iron-enterobactin ABC transporter permease [K23187]
- KHA73_17330: ABC transporter ATP-binding protein [K23188; EC 7.2.2.17, 7.2.2.-]
- fhuD (KHA73_19995): Fe(3+)-hydroxamate ABC transporter substrate-binding protein FhuD [K23227]
- fhuB (KHA73_19990): Fe(3+)-hydroxamate ABC transporter permease FhuB [K23228]
- KHA73_19470: ABC transporter ATP-binding protein/permease [K24821]
